Organism: Sutterella parvirubra YIT 11816. Proteins placed by automatic annotation (unreviewed entries).

Sub-pathway: IMP from 5-formamido-1-(5-phospho-D-ribosyl)imidazole-4-carboxamide
Step 1 of 1: IMP cyclohydrolase (EC 3.5.4.10); phosphoribosylaminoimidazolecarboxamide formyltransferase (EC 2.1.2.3). Genes: purH (HMPREF9440_01963, H3KGT1)
  IMP + H2O = 5-formamido-1-(5-phospho-D-ribosyl)imidazole-4-carboxamide [RHEA:18445]
  (6R)-10-formyltetrahydrofolate + 5-amino-1-(5-phospho-beta-D-ribosyl)imidazole-4-carboxamide = 5-formamido-1-(5-phospho-D-ribosyl)imidazole-4-carboxamide + (6S)-5,6,7,8-tetrahydrofolate [RHEA:22192]

Sub-pathway: N(1)-(5-phospho-D-ribosyl)glycinamide from 5-phospho-alpha-D-ribose 1-diphosphate
Step 1 of 2: amidophosphoribosyltransferase (EC 2.4.2.14). Genes: purF (HMPREF9440_01424, H3KFA7)
  5-phospho-beta-D-ribosylamine + L-glutamate + diphosphate = 5-phospho-alpha-D-ribose 1-diphosphate + L-glutamine + H2O [RHEA:14905]
Step 2 of 2: phosphoribosylamine--glycine ligase (EC 6.3.4.13). Genes: purD (HMPREF9440_01930, H3KGP8)
  5-phospho-beta-D-ribosylamine + glycine + ATP = N(1)-(5-phospho-beta-D-ribosyl)glycinamide + ADP + phosphate + H(+) [RHEA:17453]

Sub-pathway: N(2)-formyl-N(1)-(5-phospho-D-ribosyl)glycinamide from N(1)-(5-phospho-D-ribosyl)glycinamide (10-formyl THF route)
Step 1 of 1: phosphoribosylglycinamide formyltransferase 1 (EC 2.1.2.2). Genes: purN (HMPREF9440_01838, H3KGF8)
  N(1)-(5-phospho-beta-D-ribosyl)glycinamide + (6R)-10-formyltetrahydrofolate = N(2)-formyl-N(1)-(5-phospho-beta-D-ribosyl)glycinamide + (6S)-5,6,7,8-tetrahydrofolate + H(+) [RHEA:15053]

Sub-pathway: 5-amino-1-(5-phospho-D-ribosyl)imidazole from N(2)-formyl-N(1)-(5-phospho-D-ribosyl)glycinamide
Step 1 of 2: phosphoribosylformylglycinamidine synthase (EC 6.3.5.3). Genes: purL (HMPREF9440_00567, H3KCW2)
  N(2)-formyl-N(1)-(5-phospho-beta-D-ribosyl)glycinamide + L-glutamine + ATP + H2O = 2-formamido-N(1)-(5-O-phospho-beta-D-ribosyl)acetamidine + L-glutamate + ADP + phosphate + H(+) [RHEA:17129]
Step 2 of 2: phosphoribosylformylglycinamidine cyclo-ligase (EC 6.3.3.1). Genes: HMPREF9440_00535 (H3KCT1)
  2-formamido-N(1)-(5-O-phospho-beta-D-ribosyl)acetamidine + ATP = 5-amino-1-(5-phospho-beta-D-ribosyl)imidazole + ADP + phosphate + H(+) [RHEA:23032]

Sub-pathway: 5-amino-1-(5-phospho-D-ribosyl)imidazole-4-carboxylate from 5-amino-1-(5-phospho-D-ribosyl)imidazole (N5-CAIR route)
Step 1 of 2: 5-(carboxyamino)imidazole ribonucleotide synthase (EC 6.3.4.18). Genes: purK (HMPREF9440_00367, H3KCB7)
  5-amino-1-(5-phospho-beta-D-ribosyl)imidazole + hydrogencarbonate + ATP = 5-carboxyamino-1-(5-phospho-D-ribosyl)imidazole + ADP + phosphate + 2 H(+) [RHEA:19317]
Step 2 of 2: 5-(carboxyamino)imidazole ribonucleotide mutase (EC 5.4.99.18). Genes: purE (HMPREF9440_00368, H3KCB8)
  5-carboxyamino-1-(5-phospho-D-ribosyl)imidazole + H(+) = 5-amino-1-(5-phospho-D-ribosyl)imidazole-4-carboxylate [RHEA:13193]

Sub-pathway: 5-amino-1-(5-phospho-D-ribosyl)imidazole-4-carboxamide from 5-amino-1-(5-phospho-D-ribosyl)imidazole-4-carboxylate
Step 1 of 2: phosphoribosylaminoimidazolesuccinocarboxamide synthase (EC 6.3.2.6). Genes: purC (HMPREF9440_00369, H3KCB9)
  5-amino-1-(5-phospho-D-ribosyl)imidazole-4-carboxylate + L-aspartate + ATP = (2S)-2-[5-amino-1-(5-phospho-beta-D-ribosyl)imidazole-4-carboxamido]succinate + ADP + phosphate + 2 H(+) [RHEA:22628]
Step 2 of 2: adenylosuccinate lyase (EC 4.3.2.2). Genes: HMPREF9440_02144 (H3KHA2)
  N(6)-(1,2-dicarboxyethyl)-AMP = fumarate + AMP [RHEA:16853]
  (2S)-2-[5-amino-1-(5-phospho-beta-D-ribosyl)imidazole-4-carboxamido]succinate = 5-amino-1-(5-phospho-beta-D-ribosyl)imidazole-4-carboxamide + fumarate [RHEA:23920]

Pathway: IMP biosynthesis via de novo pathway (purine metabolism) in Sutterella parvirubra YIT 11816.
